Tetrapyrrole biosynthesis I

Organism: Cannabis sativa
Source: Plant Reactome R-CSC-4827054; GO: tetrapyrrole biosynthetic process (GO:0033014)

Inferred computationally, by protein orthology, from the curated rice pathway; names of forms and residue numbers follow that pathway's proteins.

Part of: Cofactor biosyntheses

Steps, following the curated links (steps without a link are placed after those that make their inputs):

Step 1: glutamate-1-semialdehyde 2,1-aminomutase
Equation: glutamate-1-semialdehyde → 5-amino-levulinate
Location: plastid stroma
Catalysed by: novel_gene_1446_5bd9a17a, glutamate-1-semialdehyde 2,1-aminomutase activity (EC 5.4.3.8)
Where:
  glutamate-1-semialdehyde = (S)-4-amino-5-oxopentanoic acid
  5-amino-levulinate = 5-ammoniolevulinate
Leads to: step 2

Step 2: porphobilinogen synthase
Equation: 2 5-amino-levulinate → PBG + 2 H2O
Location: plastid stroma
Catalysed by: LOC115707736, porphobilinogen synthase activity (EC 4.2.1.24)
Where:
  PBG = porphobilinogen(1-)

Step 3: uroporphyrinogen-III synthase
Equation: HMBL → H2O + uroporphyrinogen-III
Location: plastid stroma
Catalysed by: LOC115695173, uroporphyrinogen-III synthase activity (EC 4.2.1.75)
Where:
  HMBL = preuroporphyrinogen(8-)

Genes (3): LOC115695173, LOC115707736, novel_gene_1446_5bd9a17a